Organism: Thiocapsa marina 5811. Proteins placed by automatic annotation (unreviewed entries).

Member: molybdopterin synthase (EC 2.8.1.12). Genes: ThimaDRAFT_2639 (F9UCI7)
  2 [molybdopterin-synthase sulfur-carrier protein]-C-terminal-Gly-aminoethanethioate + cyclic pyranopterin phosphate + H2O = molybdopterin + 2 [molybdopterin-synthase sulfur-carrier protein]-C-terminal Gly-Gly + 2 H(+) [RHEA:26333]
Member: molybdopterin molybdotransferase (EC 2.10.1.1). Genes: ThimaDRAFT_3689 (F9UFI6)
  adenylyl-molybdopterin + molybdate = Mo-molybdopterin + AMP + H(+) [RHEA:35047]
Member: GTP 3',8-cyclase (EC 4.1.99.22). Genes: moaA (ThimaDRAFT_2374, F9UBS2)
  GTP + AH2 + S-adenosyl-L-methionine = (8S)-3',8-cyclo-7,8-dihydroguanosine 5'-triphosphate + 5'-deoxyadenosine + L-methionine + A + H(+) [RHEA:49576]
Member: cyclic pyranopterin monophosphate synthase (EC 4.6.1.17). Genes: moaC (ThimaDRAFT_1407, F9U905)
  (8S)-3',8-cyclo-7,8-dihydroguanosine 5'-triphosphate = cyclic pyranopterin phosphate + diphosphate [RHEA:49580]
Other members. Genes: ThimaDRAFT_3688 (F9UFI5), ThimaDRAFT_3690 (F9UFI7)

Pathway: molybdopterin biosynthesis (cofactor biosynthesis) in Thiocapsa marina 5811.
